Pathway: Ribosome biogenesis in eukaryotes - Syngnathus scovelli (Gulf pipefish) (part 1 of 2)
KEGG pathway sscv03008
Organism: Syngnathus scovelli (Gulf pipefish) (Eukaryotes > Animals > Fishes > other Teleostei)
The steps and any description are KEGG's general ones. This genome's genes are matched to them by orthology.
Class: Genetic Information Processing > Translation

Ribosomes are the cellular factories responsible for making proteins. In eukaryotes, ribosome biogenesis involves the production and correct assembly of four rRNAs and about 80 ribosomal proteins. It requires hundreds of factors not present in the mature particle. In the absence of these proteins, ribosome biogenesis is stalled and cell growth is terminated even under optimal growth conditions. The primary pre-rRNA transcript is assembled into the 90S pre-ribosome, which contains both 40S and 60S assembly factors. Within this complex, the pre-rRNA is cleaved. pre-60S ribosomes are subjected to several sequential processing steps in the nucleoplasm involving numerous assembly intermediates before it is exported to the cytoplasm and matured into the 60S ribosomal subunit. The pre-40S ribosome is matured to the small ribosomal subunit in the cytoplasm by cleavage.

Genes
pop1 (125974914): ribonucleases P/MRP protein subunit POP1 [K01164; EC 3.1.26.5]
125966070: small subunit 18S ribosomal RNA [K01979]
125966073: small subunit 18S ribosomal RNA [K01979]
125966076: small subunit 18S ribosomal RNA [K01979]
125966079: small subunit 18S ribosomal RNA [K01979]
125966083: small subunit 18S ribosomal RNA [K01979]
125966084: small subunit 18S ribosomal RNA [K01979]
125966087: small subunit 18S ribosomal RNA [K01979]
125966093: small subunit 18S ribosomal RNA [K01979]
125966096: small subunit 18S ribosomal RNA [K01979]
125966105: small subunit 18S ribosomal RNA [K01979]
125966110: small subunit 18S ribosomal RNA [K01979]
125966114: small subunit 18S ribosomal RNA [K01979]
125966117: small subunit 18S ribosomal RNA [K01979]
125966120: small subunit 18S ribosomal RNA [K01979]
125966123: small subunit 18S ribosomal RNA [K01979]
125966126: small subunit 18S ribosomal RNA [K01979]
125966129: small subunit 18S ribosomal RNA [K01979]
125966133: small subunit 18S ribosomal RNA [K01979]
125966136: small subunit 18S ribosomal RNA [K01979]
125966227: small subunit 18S ribosomal RNA [K01979]
125966232: small subunit 18S ribosomal RNA [K01979]
125966235: small subunit 18S ribosomal RNA [K01979]
125966240: small subunit 18S ribosomal RNA [K01979]
125966245: small subunit 18S ribosomal RNA [K01979]
125966249: small subunit 18S ribosomal RNA [K01979]
125966253: small subunit 18S ribosomal RNA [K01979]
125966254: small subunit 18S ribosomal RNA [K01979]
125966270: small subunit 18S ribosomal RNA [K01979]
125966292: small subunit 18S ribosomal RNA [K01979]
125966294: small subunit 18S ribosomal RNA [K01979]
125966295: small subunit 18S ribosomal RNA [K01979]
125966296: small subunit 18S ribosomal RNA [K01979]
125966297: small subunit 18S ribosomal RNA [K01979]
125966298: small subunit 18S ribosomal RNA [K01979]
125966299: small subunit 18S ribosomal RNA [K01979]
125966300: small subunit 18S ribosomal RNA [K01979]
125966301: small subunit 18S ribosomal RNA [K01979]
125966302: small subunit 18S ribosomal RNA [K01979]
125966303: small subunit 18S ribosomal RNA [K01979]
125966305: small subunit 18S ribosomal RNA [K01979]
125966306: small subunit 18S ribosomal RNA [K01979]
125966324: small subunit 18S ribosomal RNA [K01979]
125966327: small subunit 18S ribosomal RNA [K01979]
125966330: small subunit 18S ribosomal RNA [K01979]
125966333: small subunit 18S ribosomal RNA [K01979]
125966342: small subunit 18S ribosomal RNA [K01979]
125966345: small subunit 18S ribosomal RNA [K01979]
125966348: small subunit 18S ribosomal RNA [K01979]
125966388: small subunit 18S ribosomal RNA [K01979]
125966389: small subunit 18S ribosomal RNA [K01979]
125966390: small subunit 18S ribosomal RNA [K01979]
125966391: small subunit 18S ribosomal RNA [K01979]
125966392: small subunit 18S ribosomal RNA [K01979]
125966394: small subunit 18S ribosomal RNA [K01979]
125966395: small subunit 18S ribosomal RNA [K01979]
125966397: small subunit 18S ribosomal RNA [K01979]
125966398: small subunit 18S ribosomal RNA [K01979]
125966399: small subunit 18S ribosomal RNA [K01979]
125966400: small subunit 18S ribosomal RNA [K01979]
125966401: small subunit 18S ribosomal RNA [K01979]
125966402: small subunit 18S ribosomal RNA [K01979]
125966403: small subunit 18S ribosomal RNA [K01979]
125966404: small subunit 18S ribosomal RNA [K01979]
125966406: small subunit 18S ribosomal RNA [K01979]
125966407: small subunit 18S ribosomal RNA [K01979]
125966408: small subunit 18S ribosomal RNA [K01979]
125966409: small subunit 18S ribosomal RNA [K01979]
125966424: small subunit 18S ribosomal RNA [K01979]
125966426: small subunit 18S ribosomal RNA [K01979]
125966431: small subunit 18S ribosomal RNA [K01979]
125966435: small subunit 18S ribosomal RNA [K01979]
125966438: small subunit 18S ribosomal RNA [K01979]
125966441: small subunit 18S ribosomal RNA [K01979]
125966445: small subunit 18S ribosomal RNA [K01979]
125966446: small subunit 18S ribosomal RNA [K01979]
125966449: small subunit 18S ribosomal RNA [K01979]
125966452: small subunit 18S ribosomal RNA [K01979]
125966456: small subunit 18S ribosomal RNA [K01979]
125966460: small subunit 18S ribosomal RNA [K01979]
125966464: small subunit 18S ribosomal RNA [K01979]
125966465: small subunit 18S ribosomal RNA [K01979]
125966468: small subunit 18S ribosomal RNA [K01979]
125966471: small subunit 18S ribosomal RNA [K01979]
125966476: small subunit 18S ribosomal RNA [K01979]
125966479: small subunit 18S ribosomal RNA [K01979]
125966482: small subunit 18S ribosomal RNA [K01979]
125966486: small subunit 18S ribosomal RNA [K01979]
125966523: small subunit 18S ribosomal RNA [K01979]
125966526: small subunit 18S ribosomal RNA [K01979]
125966530: small subunit 18S ribosomal RNA [K01979]
125966533: small subunit 18S ribosomal RNA [K01979]
125966536: small subunit 18S ribosomal RNA [K01979]
125966539: small subunit 18S ribosomal RNA [K01979]
125966542: small subunit 18S ribosomal RNA [K01979]
125966546: small subunit 18S ribosomal RNA [K01979]
125966551: small subunit 18S ribosomal RNA [K01979]
125966555: small subunit 18S ribosomal RNA [K01979]
125966564: small subunit 18S ribosomal RNA [K01979]
125966567: small subunit 18S ribosomal RNA [K01979]
125966574: small subunit 18S ribosomal RNA [K01979]
125966578: small subunit 18S ribosomal RNA [K01979]
125966583: small subunit 18S ribosomal RNA [K01979]
125966585: small subunit 18S ribosomal RNA [K01979]
125966587: small subunit 18S ribosomal RNA [K01979]
125966590: small subunit 18S ribosomal RNA [K01979]
125966592: small subunit 18S ribosomal RNA [K01979]
125966595: small subunit 18S ribosomal RNA [K01979]
125966598: small subunit 18S ribosomal RNA [K01979]
125966601: small subunit 18S ribosomal RNA [K01979]
125966604: small subunit 18S ribosomal RNA [K01979]
125966607: small subunit 18S ribosomal RNA [K01979]
125966615: small subunit 18S ribosomal RNA [K01979]
125966617: small subunit 18S ribosomal RNA [K01979]
125966622: small subunit 18S ribosomal RNA [K01979]
125966625: small subunit 18S ribosomal RNA [K01979]
125967972: small subunit 18S ribosomal RNA [K01979]
125967975: small subunit 18S ribosomal RNA [K01979]
125967977: small subunit 18S ribosomal RNA [K01979]
125967982: small subunit 18S ribosomal RNA [K01979]
125968008: small subunit 18S ribosomal RNA [K01979]
125968012: small subunit 18S ribosomal RNA [K01979]
125968014: small subunit 18S ribosomal RNA [K01979]
125968018: small subunit 18S ribosomal RNA [K01979]
125968020: small subunit 18S ribosomal RNA [K01979]
125968023: small subunit 18S ribosomal RNA [K01979]
125968027: small subunit 18S ribosomal RNA [K01979]
125968035: small subunit 18S ribosomal RNA [K01979]
125968039: small subunit 18S ribosomal RNA [K01979]
125968045: small subunit 18S ribosomal RNA [K01979]
125968048: small subunit 18S ribosomal RNA [K01979]
125968052: small subunit 18S ribosomal RNA [K01979]
125968066: small subunit 18S ribosomal RNA [K01979]
125968069: small subunit 18S ribosomal RNA [K01979]
125968072: small subunit 18S ribosomal RNA [K01979]
125968075: small subunit 18S ribosomal RNA [K01979]
125968077: small subunit 18S ribosomal RNA [K01979]
125968083: small subunit 18S ribosomal RNA [K01979]
125968085: small subunit 18S ribosomal RNA [K01979]
125968088: small subunit 18S ribosomal RNA [K01979]
125968114: small subunit 18S ribosomal RNA [K01979]
125968116: small subunit 18S ribosomal RNA [K01979]
125968121: small subunit 18S ribosomal RNA [K01979]
125968124: small subunit 18S ribosomal RNA [K01979]
125968127: small subunit 18S ribosomal RNA [K01979]
125968155: small subunit 18S ribosomal RNA [K01979]
125968157: small subunit 18S ribosomal RNA [K01979]
125968166: small subunit 18S ribosomal RNA [K01979]
125968169: small subunit 18S ribosomal RNA [K01979]
125968193: small subunit 18S ribosomal RNA [K01979]
125968201: small subunit 18S ribosomal RNA [K01979]
125968204: small subunit 18S ribosomal RNA [K01979]
125968258: small subunit 18S ribosomal RNA [K01979]
125968261: small subunit 18S ribosomal RNA [K01979]
125968264: small subunit 18S ribosomal RNA [K01979]
125968266: small subunit 18S ribosomal RNA [K01979]
125968269: small subunit 18S ribosomal RNA [K01979]
125968272: small subunit 18S ribosomal RNA [K01979]
125968280: small subunit 18S ribosomal RNA [K01979]
125968284: small subunit 18S ribosomal RNA [K01979]
125968287: small subunit 18S ribosomal RNA [K01979]
125968290: small subunit 18S ribosomal RNA [K01979]
125968293: small subunit 18S ribosomal RNA [K01979]
125968295: small subunit 18S ribosomal RNA [K01979]
125968298: small subunit 18S ribosomal RNA [K01979]
125968304: small subunit 18S ribosomal RNA [K01979]
125968305: small subunit 18S ribosomal RNA [K01979]
125968306: small subunit 18S ribosomal RNA [K01979]
125968307: small subunit 18S ribosomal RNA [K01979]
125968308: small subunit 18S ribosomal RNA [K01979]
125968309: small subunit 18S ribosomal RNA [K01979]
125968310: small subunit 18S ribosomal RNA [K01979]
125968325: small subunit 18S ribosomal RNA [K01979]
125968328: small subunit 18S ribosomal RNA [K01979]
125968331: small subunit 18S ribosomal RNA [K01979]
125968334: small subunit 18S ribosomal RNA [K01979]
125969811: small subunit 18S ribosomal RNA [K01979]
125969815: small subunit 18S ribosomal RNA [K01979]
125969818: small subunit 18S ribosomal RNA [K01979]
125969820: small subunit 18S ribosomal RNA [K01979]
125969823: small subunit 18S ribosomal RNA [K01979]
125969831: small subunit 18S ribosomal RNA [K01979]
125969832: small subunit 18S ribosomal RNA [K01979]
125969833: small subunit 18S ribosomal RNA [K01979]
125969834: small subunit 18S ribosomal RNA [K01979]
125969835: small subunit 18S ribosomal RNA [K01979]
125969836: small subunit 18S ribosomal RNA [K01979]
125969837: small subunit 18S ribosomal RNA [K01979]
125969855: small subunit 18S ribosomal RNA [K01979]
125969860: small subunit 18S ribosomal RNA [K01979]
125969870: small subunit 18S ribosomal RNA [K01979]
125969877: small subunit 18S ribosomal RNA [K01979]
125969878: small subunit 18S ribosomal RNA [K01979]
125969879: small subunit 18S ribosomal RNA [K01979]
125969880: small subunit 18S ribosomal RNA [K01979]
125969881: small subunit 18S ribosomal RNA [K01979]
125969882: small subunit 18S ribosomal RNA [K01979]
125969896: small subunit 18S ribosomal RNA [K01979]
125969897: small subunit 18S ribosomal RNA [K01979]
125969898: small subunit 18S ribosomal RNA [K01979]
125969899: small subunit 18S ribosomal RNA [K01979]
125969900: small subunit 18S ribosomal RNA [K01979]
125969901: small subunit 18S ribosomal RNA [K01979]
125969916: small subunit 18S ribosomal RNA [K01979]
125969917: small subunit 18S ribosomal RNA [K01979]
125969918: small subunit 18S ribosomal RNA [K01979]
125969919: small subunit 18S ribosomal RNA [K01979]
125969920: small subunit 18S ribosomal RNA [K01979]
125969921: small subunit 18S ribosomal RNA [K01979]
125969937: small subunit 18S ribosomal RNA [K01979]
125969938: small subunit 18S ribosomal RNA [K01979]
125969939: small subunit 18S ribosomal RNA [K01979]
125969940: small subunit 18S ribosomal RNA [K01979]
125969941: small subunit 18S ribosomal RNA [K01979]
125969942: small subunit 18S ribosomal RNA [K01979]
125969943: small subunit 18S ribosomal RNA [K01979]
125969960: small subunit 18S ribosomal RNA [K01979]
125969961: small subunit 18S ribosomal RNA [K01979]
125969962: small subunit 18S ribosomal RNA [K01979]
125969963: small subunit 18S ribosomal RNA [K01979]
125969965: small subunit 18S ribosomal RNA [K01979]
125969966: small subunit 18S ribosomal RNA [K01979]
125969979: small subunit 18S ribosomal RNA [K01979]
125969980: small subunit 18S ribosomal RNA [K01979]
125969981: small subunit 18S ribosomal RNA [K01979]
125969982: small subunit 18S ribosomal RNA [K01979]
125969983: small subunit 18S ribosomal RNA [K01979]
125971652: small subunit 18S ribosomal RNA [K01979]
125971653: small subunit 18S ribosomal RNA [K01979]
125971654: small subunit 18S ribosomal RNA [K01979]
125971655: small subunit 18S ribosomal RNA [K01979]
125971656: small subunit 18S ribosomal RNA [K01979]
125971669: small subunit 18S ribosomal RNA [K01979]
125971670: small subunit 18S ribosomal RNA [K01979]
125971671: small subunit 18S ribosomal RNA [K01979]
125971672: small subunit 18S ribosomal RNA [K01979]
125971684: small subunit 18S ribosomal RNA [K01979]
125971685: small subunit 18S ribosomal RNA [K01979]
125971686: small subunit 18S ribosomal RNA [K01979]
125971687: small subunit 18S ribosomal RNA [K01979]
125971688: small subunit 18S ribosomal RNA [K01979]
125971689: small subunit 18S ribosomal RNA [K01979]
125971717: small subunit 18S ribosomal RNA [K01979]
125971718: small subunit 18S ribosomal RNA [K01979]
125971719: small subunit 18S ribosomal RNA [K01979]
125971720: small subunit 18S ribosomal RNA [K01979]
125971721: small subunit 18S ribosomal RNA [K01979]
125971735: small subunit 18S ribosomal RNA [K01979]
125971736: small subunit 18S ribosomal RNA [K01979]
125971737: small subunit 18S ribosomal RNA [K01979]
125971738: small subunit 18S ribosomal RNA [K01979]
125971739: small subunit 18S ribosomal RNA [K01979]
125973088: small subunit 18S ribosomal RNA [K01979]
125973089: small subunit 18S ribosomal RNA [K01979]
125973090: small subunit 18S ribosomal RNA [K01979]
125973091: small subunit 18S ribosomal RNA [K01979]
125973093: small subunit 18S ribosomal RNA [K01979]
125973114: small subunit 18S ribosomal RNA [K01979]
125973115: small subunit 18S ribosomal RNA [K01979]
125973116: small subunit 18S ribosomal RNA [K01979]
125973125: small subunit 18S ribosomal RNA [K01979]
125973127: small subunit 18S ribosomal RNA [K01979]
125973128: small subunit 18S ribosomal RNA [K01979]
125973129: small subunit 18S ribosomal RNA [K01979]
125973130: small subunit 18S ribosomal RNA [K01979]
125973131: small subunit 18S ribosomal RNA [K01979]
125973143: small subunit 18S ribosomal RNA [K01979]
125973144: small subunit 18S ribosomal RNA [K01979]
125973145: small subunit 18S ribosomal RNA [K01979]
125973146: small subunit 18S ribosomal RNA [K01979]
125973157: small subunit 18S ribosomal RNA [K01979]
125973163: small subunit 18S ribosomal RNA [K01979]
125973164: small subunit 18S ribosomal RNA [K01979]
125974510: small subunit 18S ribosomal RNA [K01979]
125974511: small subunit 18S ribosomal RNA [K01979]
125974512: small subunit 18S ribosomal RNA [K01979]
125974521: small subunit 18S ribosomal RNA [K01979]
125974523: small subunit 18S ribosomal RNA [K01979]
125974524: small subunit 18S ribosomal RNA [K01979]
125974525: small subunit 18S ribosomal RNA [K01979]
125974534: small subunit 18S ribosomal RNA [K01979]
125974541: small subunit 18S ribosomal RNA [K01979]
125974547: small subunit 18S ribosomal RNA [K01979]
125974548: small subunit 18S ribosomal RNA [K01979]
125974550: small subunit 18S ribosomal RNA [K01979]
125974556: small subunit 18S ribosomal RNA [K01979]
125974557: small subunit 18S ribosomal RNA [K01979]
125974559: small subunit 18S ribosomal RNA [K01979]
125974560: small subunit 18S ribosomal RNA [K01979]
125974561: small subunit 18S ribosomal RNA [K01979]
125974569: small subunit 18S ribosomal RNA [K01979]
125974572: small subunit 18S ribosomal RNA [K01979]
125974578: small subunit 18S ribosomal RNA [K01979]
125974579: small subunit 18S ribosomal RNA [K01979]
125974611: small subunit 18S ribosomal RNA [K01979]
125974612: small subunit 18S ribosomal RNA [K01979]
125974620: small subunit 18S ribosomal RNA [K01979]
125976001: small subunit 18S ribosomal RNA [K01979]
125976007: small subunit 18S ribosomal RNA [K01979]
125976008: small subunit 18S ribosomal RNA [K01979]
125976010: small subunit 18S ribosomal RNA [K01979]
125976016: small subunit 18S ribosomal RNA [K01979]
125976017: small subunit 18S ribosomal RNA [K01979]
125976020: small subunit 18S ribosomal RNA [K01979]
125976025: small subunit 18S ribosomal RNA [K01979]
125976026: small subunit 18S ribosomal RNA [K01979]
125976028: small subunit 18S ribosomal RNA [K01979]
125976034: small subunit 18S ribosomal RNA [K01979]
125976035: small subunit 18S ribosomal RNA [K01979]
125976037: small subunit 18S ribosomal RNA [K01979]
125976043: small subunit 18S ribosomal RNA [K01979]
125976044: small subunit 18S ribosomal RNA [K01979]
125976046: small subunit 18S ribosomal RNA [K01979]
125976052: small subunit 18S ribosomal RNA [K01979]
125976053: small subunit 18S ribosomal RNA [K01979]
125976055: small subunit 18S ribosomal RNA [K01979]
125976063: small subunit 18S ribosomal RNA [K01979]
125976070: small subunit 18S ribosomal RNA [K01979]
125976071: small subunit 18S ribosomal RNA [K01979]
125976622: small subunit 18S ribosomal RNA [K01979]
125976623: small subunit 18S ribosomal RNA [K01979]
125976625: small subunit 18S ribosomal RNA [K01979]
125976630: small subunit 18S ribosomal RNA [K01979]
125976631: small subunit 18S ribosomal RNA [K01979]
125976636: small subunit 18S ribosomal RNA [K01979]
125976643: small subunit 18S ribosomal RNA [K01979]
125976644: small subunit 18S ribosomal RNA [K01979]
125976646: small subunit 18S ribosomal RNA [K01979]
125976652: small subunit 18S ribosomal RNA [K01979]
125976653: small subunit 18S ribosomal RNA [K01979]
125976657: small subunit 18S ribosomal RNA [K01979]
125976658: small subunit 18S ribosomal RNA [K01979]
125976667: small subunit 18S ribosomal RNA [K01979]
125976672: small subunit 18S ribosomal RNA [K01979]
125976673: small subunit 18S ribosomal RNA [K01979]
125977986: small subunit 18S ribosomal RNA [K01979]
125977992: small subunit 18S ribosomal RNA [K01979]
125977993: small subunit 18S ribosomal RNA [K01979]
125977999: small subunit 18S ribosomal RNA [K01979]
125978002: small subunit 18S ribosomal RNA [K01979]
125978008: small subunit 18S ribosomal RNA [K01979]
125978009: small subunit 18S ribosomal RNA [K01979]
125978014: small subunit 18S ribosomal RNA [K01979]
125978015: small subunit 18S ribosomal RNA [K01979]
125978020: small subunit 18S ribosomal RNA [K01979]
125978021: small subunit 18S ribosomal RNA [K01979]
125978026: small subunit 18S ribosomal RNA [K01979]
125978027: small subunit 18S ribosomal RNA [K01979]
125978033: small subunit 18S ribosomal RNA [K01979]
125978034: small subunit 18S ribosomal RNA [K01979]
125978040: small subunit 18S ribosomal RNA [K01979]
125978041: small subunit 18S ribosomal RNA [K01979]
125978046: small subunit 18S ribosomal RNA [K01979]
125978051: small subunit 18S ribosomal RNA [K01979]
125978052: small subunit 18S ribosomal RNA [K01979]
125979125: small subunit 18S ribosomal RNA [K01979]
125979126: small subunit 18S ribosomal RNA [K01979]
125979131: small subunit 18S ribosomal RNA [K01979]
125979132: small subunit 18S ribosomal RNA [K01979]
125979138: small subunit 18S ribosomal RNA [K01979]
125979139: small subunit 18S ribosomal RNA [K01979]
125979144: small subunit 18S ribosomal RNA [K01979]
125979145: small subunit 18S ribosomal RNA [K01979]
125979151: small subunit 18S ribosomal RNA [K01979]
125979152: small subunit 18S ribosomal RNA [K01979]
125979157: small subunit 18S ribosomal RNA [K01979]
125979158: small subunit 18S ribosomal RNA [K01979]
125979163: small subunit 18S ribosomal RNA [K01979]
125979164: small subunit 18S ribosomal RNA [K01979]
125979169: small subunit 18S ribosomal RNA [K01979]
125979170: small subunit 18S ribosomal RNA [K01979]
125979175: small subunit 18S ribosomal RNA [K01979]
125979177: small subunit 18S ribosomal RNA [K01979]
125980323: small subunit 18S ribosomal RNA [K01979]
125980324: small subunit 18S ribosomal RNA [K01979]
125980328: small subunit 18S ribosomal RNA [K01979]
125980334: small subunit 18S ribosomal RNA [K01979]
125980335: small subunit 18S ribosomal RNA [K01979]
125980340: small subunit 18S ribosomal RNA [K01979]
125980341: small subunit 18S ribosomal RNA [K01979]
125980345: small subunit 18S ribosomal RNA [K01979]
125980349: small subunit 18S ribosomal RNA [K01979]
125980354: small subunit 18S ribosomal RNA [K01979]
125980355: small subunit 18S ribosomal RNA [K01979]
125980360: small subunit 18S ribosomal RNA [K01979]
125980361: small subunit 18S ribosomal RNA [K01979]
125980366: small subunit 18S ribosomal RNA [K01979]
125980367: small subunit 18S ribosomal RNA [K01979]
125980371: small subunit 18S ribosomal RNA [K01979]
125981655: small subunit 18S ribosomal RNA [K01979]
125981660: small subunit 18S ribosomal RNA [K01979]
125981661: small subunit 18S ribosomal RNA [K01979]
125981666: small subunit 18S ribosomal RNA [K01979]
125981667: small subunit 18S ribosomal RNA [K01979]
125981672: small subunit 18S ribosomal RNA [K01979]
125981673: small subunit 18S ribosomal RNA [K01979]
125981677: small subunit 18S ribosomal RNA [K01979]
125981682: small subunit 18S ribosomal RNA [K01979]
125981683: small subunit 18S ribosomal RNA [K01979]
125981686: small subunit 18S ribosomal RNA [K01979]
125981693: small subunit 18S ribosomal RNA [K01979]
125981694: small subunit 18S ribosomal RNA [K01979]
125981697: small subunit 18S ribosomal RNA [K01979]
125982949: small subunit 18S ribosomal RNA [K01979]
125982955: small subunit 18S ribosomal RNA [K01979]
125982961: small subunit 18S ribosomal RNA [K01979]
125982962: small subunit 18S ribosomal RNA [K01979]
125982968: small subunit 18S ribosomal RNA [K01979]
125982969: small subunit 18S ribosomal RNA [K01979]
125982973: small subunit 18S ribosomal RNA [K01979]
125982974: small subunit 18S ribosomal RNA [K01979]
125982979: small subunit 18S ribosomal RNA [K01979]
125982980: small subunit 18S ribosomal RNA [K01979]
125982985: small subunit 18S ribosomal RNA [K01979]
125982986: small subunit 18S ribosomal RNA [K01979]
125982996: small subunit 18S ribosomal RNA [K01979]
125983001: small subunit 18S ribosomal RNA [K01979]
125984383: small subunit 18S ribosomal RNA [K01979]
125984386: small subunit 18S ribosomal RNA [K01979]
125984391: small subunit 18S ribosomal RNA [K01979]
125984392: small subunit 18S ribosomal RNA [K01979]
125984397: small subunit 18S ribosomal RNA [K01979]
125984398: small subunit 18S ribosomal RNA [K01979]
125984402: small subunit 18S ribosomal RNA [K01979]
125984405: small subunit 18S ribosomal RNA [K01979]
125984408: small subunit 18S ribosomal RNA [K01979]
125984411: small subunit 18S ribosomal RNA [K01979]
125984414: small subunit 18S ribosomal RNA [K01979]
125985554: small subunit 18S ribosomal RNA [K01979]
125985583: small subunit 18S ribosomal RNA [K01979]
125985584: small subunit 18S ribosomal RNA [K01979]
125985587: small subunit 18S ribosomal RNA [K01979]
125985593: small subunit 18S ribosomal RNA [K01979]
125985594: small subunit 18S ribosomal RNA [K01979]
125985597: small subunit 18S ribosomal RNA [K01979]
125985603: small subunit 18S ribosomal RNA [K01979]
125985608: small subunit 18S ribosomal RNA [K01979]
125985609: small subunit 18S ribosomal RNA [K01979]
125985614: small subunit 18S ribosomal RNA [K01979]
125985615: small subunit 18S ribosomal RNA [K01979]
125985618: small subunit 18S ribosomal RNA [K01979]
125985621: small subunit 18S ribosomal RNA [K01979]
125986479: small subunit 18S ribosomal RNA [K01979]
125986480: small subunit 18S ribosomal RNA [K01979]
125986484: small subunit 18S ribosomal RNA [K01979]
125986485: small subunit 18S ribosomal RNA [K01979]
125986487: small subunit 18S ribosomal RNA [K01979]
125986493: small subunit 18S ribosomal RNA [K01979]
125986496: small subunit 18S ribosomal RNA [K01979]
125986501: small subunit 18S ribosomal RNA [K01979]
125986505: small subunit 18S ribosomal RNA [K01979]
125986508: small subunit 18S ribosomal RNA [K01979]
125986511: small subunit 18S ribosomal RNA [K01979]
125987641: small subunit 18S ribosomal RNA [K01979]
125987645: small subunit 18S ribosomal RNA [K01979]
125987648: small subunit 18S ribosomal RNA [K01979]
125987651: small subunit 18S ribosomal RNA [K01979]
125987656: small subunit 18S ribosomal RNA [K01979]
125987657: small subunit 18S ribosomal RNA [K01979]
125987661: small subunit 18S ribosomal RNA [K01979]
125987667: small subunit 18S ribosomal RNA [K01979]
125987671: small subunit 18S ribosomal RNA [K01979]
125987672: small subunit 18S ribosomal RNA [K01979]
125987677: small subunit 18S ribosomal RNA [K01979]
125990798: small subunit 18S ribosomal RNA [K01979]
125990799: small subunit 18S ribosomal RNA [K01979]
125990804: small subunit 18S ribosomal RNA [K01979]
125990805: small subunit 18S ribosomal RNA [K01979]
125990808: small subunit 18S ribosomal RNA [K01979]
125990812: small subunit 18S ribosomal RNA [K01979]
125990817: small subunit 18S ribosomal RNA [K01979]
125990835: small subunit 18S ribosomal RNA [K01979]
125990840: small subunit 18S ribosomal RNA [K01979]
125991874: small subunit 18S ribosomal RNA [K01979]
125991875: small subunit 18S ribosomal RNA [K01979]
125991879: small subunit 18S ribosomal RNA [K01979]
125991881: small subunit 18S ribosomal RNA [K01979]
125991884: small subunit 18S ribosomal RNA [K01979]
125991888: small subunit 18S ribosomal RNA [K01979]
125991891: small subunit 18S ribosomal RNA [K01979]
125991895: small subunit 18S ribosomal RNA [K01979]
125991899: small subunit 18S ribosomal RNA [K01979]
125992581: small subunit 18S ribosomal RNA [K01979]
125992582: small subunit 18S ribosomal RNA [K01979]
125992587: small subunit 18S ribosomal RNA [K01979]
125992588: small subunit 18S ribosomal RNA [K01979]
125992591: small subunit 18S ribosomal RNA [K01979]
125992596: small subunit 18S ribosomal RNA [K01979]
125992600: small subunit 18S ribosomal RNA [K01979]
125992603: small subunit 18S ribosomal RNA [K01979]
125992608: small subunit 18S ribosomal RNA [K01979]
125992609: small subunit 18S ribosomal RNA [K01979]
125992612: small subunit 18S ribosomal RNA [K01979]
125992709: small subunit 18S ribosomal RNA [K01979]
125992713: small subunit 18S ribosomal RNA [K01979]
125992716: small subunit 18S ribosomal RNA [K01979]
125992719: small subunit 18S ribosomal RNA [K01979]
125992725: small subunit 18S ribosomal RNA [K01979]
125992726: small subunit 18S ribosomal RNA [K01979]
125992729: small subunit 18S ribosomal RNA [K01979]
125992732: small subunit 18S ribosomal RNA [K01979]
125992733: small subunit 18S ribosomal RNA [K01979]
125992737: small subunit 18S ribosomal RNA [K01979]
125992989: small subunit 18S ribosomal RNA [K01979]
125992995: small subunit 18S ribosomal RNA [K01979]
125992996: small subunit 18S ribosomal RNA [K01979]
125992999: small subunit 18S ribosomal RNA [K01979]
125993003: small subunit 18S ribosomal RNA [K01979]
125993004: small subunit 18S ribosomal RNA [K01979]
125993007: small subunit 18S ribosomal RNA [K01979]
125993010: small subunit 18S ribosomal RNA [K01979]
125993011: small subunit 18S ribosomal RNA [K01979]
125993015: small subunit 18S ribosomal RNA [K01979]
125993070: small subunit 18S ribosomal RNA [K01979]
125993073: small subunit 18S ribosomal RNA [K01979]
125993080: small subunit 18S ribosomal RNA [K01979]
125993081: small subunit 18S ribosomal RNA [K01979]
125993084: small subunit 18S ribosomal RNA [K01979]
125993088: small subunit 18S ribosomal RNA [K01979]
125993094: small subunit 18S ribosomal RNA [K01979]
125993095: small subunit 18S ribosomal RNA [K01979]
125993098: small subunit 18S ribosomal RNA [K01979]
125993102: small subunit 18S ribosomal RNA [K01979]
125993106: small subunit 18S ribosomal RNA [K01979]
125993107: small subunit 18S ribosomal RNA [K01979]
125993111: small subunit 18S ribosomal RNA [K01979]
125993112: small subunit 18S ribosomal RNA [K01979]
125993115: small subunit 18S ribosomal RNA [K01979]
125993119: small subunit 18S ribosomal RNA [K01979]
125993122: small subunit 18S ribosomal RNA [K01979]
125993125: small subunit 18S ribosomal RNA [K01979]
125993129: small subunit 18S ribosomal RNA [K01979]
125993132: small subunit 18S ribosomal RNA [K01979]
125993135: small subunit 18S ribosomal RNA [K01979]
125993138: small subunit 18S ribosomal RNA [K01979]
125993308: small subunit 18S ribosomal RNA [K01979]
125993309: small subunit 18S ribosomal RNA [K01979]
125993313: small subunit 18S ribosomal RNA [K01979]
125993318: small subunit 18S ribosomal RNA [K01979]
125993321: small subunit 18S ribosomal RNA [K01979]
125993324: small subunit 18S ribosomal RNA [K01979]
125993328: small subunit 18S ribosomal RNA [K01979]
125993331: small subunit 18S ribosomal RNA [K01979]
125993399: small subunit 18S ribosomal RNA [K01979]
125993402: small subunit 18S ribosomal RNA [K01979]
125993405: small subunit 18S ribosomal RNA [K01979]
125993409: small subunit 18S ribosomal RNA [K01979]
125993412: small subunit 18S ribosomal RNA [K01979]
125993415: small subunit 18S ribosomal RNA [K01979]
125993421: small subunit 18S ribosomal RNA [K01979]
125993424: small subunit 18S ribosomal RNA [K01979]
125993427: small subunit 18S ribosomal RNA [K01979]
125993471: small subunit 18S ribosomal RNA [K01979]
125993476: small subunit 18S ribosomal RNA [K01979]
125993477: small subunit 18S ribosomal RNA [K01979]
125993484: small subunit 18S ribosomal RNA [K01979]
125993485: small subunit 18S ribosomal RNA [K01979]
125993488: small subunit 18S ribosomal RNA [K01979]
125993493: small subunit 18S ribosomal RNA [K01979]
125993496: small subunit 18S ribosomal RNA [K01979]
125993502: small subunit 18S ribosomal RNA [K01979]
125966071: large subunit 28S/25S ribosomal RNA [K01982]
125966074: large subunit 28S/25S ribosomal RNA [K01982]
125966077: large subunit 28S/25S ribosomal RNA [K01982]
125966081: large subunit 28S/25S ribosomal RNA [K01982]
125966085: large subunit 28S/25S ribosomal RNA [K01982]
125966088: large subunit 28S/25S ribosomal RNA [K01982]
125966090: large subunit 28S/25S ribosomal RNA [K01982]
125966094: large subunit 28S/25S ribosomal RNA [K01982]
125966097: large subunit 28S/25S ribosomal RNA [K01982]
125966106: large subunit 28S/25S ribosomal RNA [K01982]
125966112: large subunit 28S/25S ribosomal RNA [K01982]
125966115: large subunit 28S/25S ribosomal RNA [K01982]
125966118: large subunit 28S/25S ribosomal RNA [K01982]
125966121: large subunit 28S/25S ribosomal RNA [K01982]
125966124: large subunit 28S/25S ribosomal RNA [K01982]
125966127: large subunit 28S/25S ribosomal RNA [K01982]
125966130: large subunit 28S/25S ribosomal RNA [K01982]
125966134: large subunit 28S/25S ribosomal RNA [K01982]
125966137: large subunit 28S/25S ribosomal RNA [K01982]
125966228: large subunit 28S/25S ribosomal RNA [K01982]
125966233: large subunit 28S/25S ribosomal RNA [K01982]
125966236: large subunit 28S/25S ribosomal RNA [K01982]
125966238: large subunit 28S/25S ribosomal RNA [K01982]
125966241: large subunit 28S/25S ribosomal RNA [K01982]
125966246: large subunit 28S/25S ribosomal RNA [K01982]
125966247: large subunit 28S/25S ribosomal RNA [K01982]
125966250: large subunit 28S/25S ribosomal RNA [K01982]
125966255: large subunit 28S/25S ribosomal RNA [K01982]
125966307: large subunit 28S/25S ribosomal RNA [K01982]
125966308: large subunit 28S/25S ribosomal RNA [K01982]
125966325: large subunit 28S/25S ribosomal RNA [K01982]
125966328: large subunit 28S/25S ribosomal RNA [K01982]
125966331: large subunit 28S/25S ribosomal RNA [K01982]
125966334: large subunit 28S/25S ribosomal RNA [K01982]
125966337: large subunit 28S/25S ribosomal RNA [K01982]
125966340: large subunit 28S/25S ribosomal RNA [K01982]
125966343: large subunit 28S/25S ribosomal RNA [K01982]
125966346: large subunit 28S/25S ribosomal RNA [K01982]
125966349: large subunit 28S/25S ribosomal RNA [K01982]
125966360: large subunit 28S/25S ribosomal RNA [K01982]
125966361: large subunit 28S/25S ribosomal RNA [K01982]
125966362: large subunit 28S/25S ribosomal RNA [K01982]
125966363: large subunit 28S/25S ribosomal RNA [K01982]
125966411: large subunit 28S/25S ribosomal RNA [K01982]
125966413: large subunit 28S/25S ribosomal RNA [K01982]
125966414: large subunit 28S/25S ribosomal RNA [K01982]
125966415: large subunit 28S/25S ribosomal RNA [K01982]
125966417: large subunit 28S/25S ribosomal RNA [K01982]
125966418: large subunit 28S/25S ribosomal RNA [K01982]
125966419: large subunit 28S/25S ribosomal RNA [K01982]
125966420: large subunit 28S/25S ribosomal RNA [K01982]
125966421: large subunit 28S/25S ribosomal RNA [K01982]
125966427: large subunit 28S/25S ribosomal RNA [K01982]
